Pathway: Ribosome - Vreelandella aquamarina Althf1
KEGG pathway haxi03010
Organism: Vreelandella aquamarina Althf1 (Prokaryotes > Bacteria > other Gammaproteobacteria > Vreelandella)
Derived from the reference map by orthology, which does not show that the pathway is active here.
Class: Genetic Information Processing > Translation

Genes
* rpsA (HAALTHF_39110n): 30S ribosomal protein S1 [K02945]
* rpsB (HAALTHF_01500n): 30S ribosomal protein S2 [K02967]
* rpsC (HAALTHF_06260n): 30S ribosomal protein S3 [K02982]
* rpsD (HAALTHF_06060n): 30S ribosomal protein S4 [K02986]
* rpsE (HAALTHF_06140n): 30S ribosomal protein S5 [K02988]
* rpsF (HAALTHF_27250n): 30S ribosomal protein S6 [K02990]
* rpsG (HAALTHF_06380n): 30S ribosomal protein S7 [K02992]
* rpsH (HAALTHF_06170n): 30S ribosomal protein S8 [K02994]
* rpsI (HAALTHF_32200n): 30S ribosomal protein S9 [K02996]
* rpsJ (HAALTHF_06340n): 30S ribosomal protein S10 [K02946]
* rpsK (HAALTHF_06070n): 30S ribosomal protein S11 [K02948]
* rpsL (HAALTHF_06390n): 30S ribosomal protein S12 [K02950]
* rpsM (HAALTHF_06080n): 30S ribosomal protein S13 [K02952]
* rpsN (HAALTHF_06180n): 30S ribosomal protein S14 [K02954]
* rpsO (HAALTHF_03920n): 30S ribosomal protein S15 [K02956]
* rpsP (HAALTHF_02240n): 30S ribosomal protein S16 [K02959]
* rpsQ (HAALTHF_06230n): 30S ribosomal protein S17 [K02961]
* rpsS (HAALTHF_06280n): 30S ribosomal protein S19 [K02965]
* rpsT (HAALTHF_17440n): 30S ribosomal protein S20 [K02968]
* rpsU (HAALTHF_22640n): 30S ribosomal protein S21 [K02970]
* HAALTHF_06480n: hypothetical protein [K02863]
* rplB (HAALTHF_06290n): 50S ribosomal protein L2 [K02886]
* HAALTHF_06320n: hypothetical protein [K02906]
* HAALTHF_06330n: hypothetical protein [K02906]
* rplD (HAALTHF_06310n): 50S ribosomal protein L4 [K02926]
* HAALTHF_06190n: hypothetical protein [K02931]
* HAALTHF_06200n: hypothetical protein [K02931]
* rplF (HAALTHF_06160n): 50S ribosomal protein L6 [K02933]
* rplL (HAALTHF_06450n): 50S ribosomal protein L7/L12 [K02935]
* rplI (HAALTHF_27270n): 50S ribosomal protein L9 [K02939]
* rplJ (HAALTHF_06460n): 50S ribosomal protein L10 [K02864]
* rplK (HAALTHF_06490n): 50S ribosomal protein L11 [K02867]
* rplM (HAALTHF_32190n): 50S ribosomal protein L13 [K02871]
* rplN (HAALTHF_06220n): 50S ribosomal protein L14 [K02874]
* rplO (HAALTHF_06120n): 50S ribosomal protein L15 [K02876]
* rplP (HAALTHF_06250n): 50S ribosomal protein L16 [K02878]
* rplQ (HAALTHF_06030n): 50S ribosomal protein L17 [K02879]
* rplR (HAALTHF_06150n): 50S ribosomal protein L18 [K02881]
* rplS (HAALTHF_02210n): 50S ribosomal protein L19 [K02884]
* rplT (HAALTHF_36090n): 50S ribosomal protein L20 [K02887]
* rplU (HAALTHF_04710n): 50S ribosomal protein L21 [K02888]
* rplV (HAALTHF_06270n): 50S ribosomal protein L22 [K02890]
* rplW (HAALTHF_06300n): 50S ribosomal protein L23 [K02892]
* HAALTHF_06210n: hypothetical protein [K02895]
* HAALTHF_46410n: hypothetical protein [K02897]
* HAALTHF_04700n: hypothetical protein [K02899]
* rpmB (HAALTHF_01710n): 50S ribosomal protein L28 [K02902]
* rpmC (HAALTHF_06240n): 50S ribosomal protein L29 [K02904]
* rpmD (HAALTHF_06130n): 50S ribosomal protein L30 [K02907]
* rpmE-2 (HAALTHF_19470n): 50S ribosomal protein L31 [K02909]
* rpmF (HAALTHF_33050n): 50S ribosomal protein L32 [K02911]
* rpmG (HAALTHF_01700n): 50S ribosomal protein L33 [K02913]
* rpmH (HAALTHF_09300n): 50S ribosomal protein L34 [K02914]
* rpmI (HAALTHF_36080n): 50S ribosomal protein L35 [K02916]
* HAALTHF_r00060n: 16S ribosomal RNA [K01977]
* HAALTHF_r00170n: 23S ribosomal RNA [K01980]
* HAALTHF_r00110n: 23S ribosomal RNA [K01980]
